CDP-diacylglycerol biosynthesis in Paracoccus lichenicola

Class: Phospholipid metabolism. Proteins placed by automatic annotation (unreviewed entries).

Sub-pathway: CDP-diacylglycerol from sn-glycerol 3-phosphate
Step 3 of 3: phosphatidate cytidylyltransferase (EC 2.7.7.41). Genes: GIY56_00370 (A0A6L6HKG6)
  a 1,2-diacyl-sn-glycero-3-phosphate + CTP + H(+) = a CDP-1,2-diacyl-sn-glycerol + diphosphate [RHEA:16229]
